L-lysine degradation via saccharopine pathway in Rhynchosporium agropyri

Class: Amino-acid degradation. Proteins placed by automatic annotation (unreviewed entries).

Other members. Genes: RAG0_04851 (A0A1E1KE92)
